EMBL GEMs Niabella drilacis DSM 25811: Murein Recycling
Organism: Niabella drilacis DSM 25811
19 reactions and 15 genes.
The model file names no subsystems; reactions are grouped by the subsystem or pathway that their identifiers have in BiGG, VMH, KEGG or MetaCyc, so a group may be only a fragment of its pathway.

1. D-alanine-D-alanine dipeptidase, EC 3.4.13.22
   D-Alanyl-D-alanine + H2O -> 2 D-Alanine  (cytosol)
   Genes: WP_090390938.1

2. Murein D,D-endopeptidase (murein4px4px4p) (periplasm)
   H2O + Three disacharide linked murein units (tetrapeptide crosslinked tetrapeptide (A2pm->D-ala) & tetrapeptide corsslinked tetrapeptide (A2pm->D-ala)) (middle of chain) -> Three disacharide linked murein units (tetrapeptide crosslinked tetrapeptide (A2pm->D-ala), one uncrosslinked tetrapaptide) (middle of chain)  (periplasm)

3. Murein lytic transglycosylase (murein4px4p4p) (periplasm)
   Three disacharide linked murein units (tetrapeptide crosslinked tetrapeptide (A2pm->D-ala), one uncrosslinked tetrapaptide) (middle of chain) -> N-Acetyl-D-glucosamine(anhydrous)N-Acetylmuramyl-tetrapeptide + Two disacharide linked murein units, tetrapeptide corsslinked tetrapeptide (A2pm->D-ala) (middle of chain)  (periplasm)
   Genes: WP_090389051.1 or WP_090392449.1

4. GlcNAc-anhMurNAc tetrapeptide transport in via proton symport (periplasm)
   N-Acetyl-D-glucosamine(anhydrous)N-Acetylmuramyl-tetrapeptide [periplasm] + H+ [periplasm] -> N-Acetyl-D-glucosamine(anhydrous)N-Acetylmuramyl-tetrapeptide [cytosol] + H+ [cytosol]

5. N-Acetyl-D-glucosamine(anhydrous)N-Acetylmuramyl-tetrapeptide amidase
   N-Acetyl-D-glucosamine(anhydrous)N-Acetylmuramyl-tetrapeptide + H2O -> L-alanine-D-glutamate-meso-2,6-diaminoheptanedioate-D-alanine + N-Acetyl-D-glucosamine(anhydrous)N-Acetylmuramic acid  (cytosol)
   Genes: WP_090388342.1 or WP_090390393.1 or WP_090392640.1

6. Tetrapeptide L,D-carboxypeptidase
   L-alanine-D-glutamate-meso-2,6-diaminoheptanedioate-D-alanine + H2O -> L-alanine-D-glutamate-meso-2,6-diaminoheptanedioate + D-Alanine  (cytosol)
   Genes: WP_090390336.1 or WP_090390337.1

7. UDP-N-acetylmuramate:L-alanyl-gamma-D-glutamyl-meso-diaminopimelate ligase
   L-alanine-D-glutamate-meso-2,6-diaminoheptanedioate + ATP + UDP-N-acetylmuramate -> ADP + H+ + Phosphate + UDP-N-acetylmuramoyl-L-alanyl-D-gamma-glutamyl-meso-2,6-diaminopimelate  (cytosol)

8. N-Acetyl-D-glucosamine(anhydrous)N-Acetylmuramyl beta -1,4-N-acetylglucosaminidase
   N-Acetyl-D-glucosamine(anhydrous)N-Acetylmuramic acid + H2O -> N-Acetyl-D-glucosamine + 1,6-anhydrous-N-Acetylmuramate  (cytosol)

9. N-acetylglucosamine kinase, EC 2.7.1.59
   N-Acetyl-D-glucosamine + ATP -> N-Acetyl-D-glucosamine 6-phosphate + ADP + H+  (cytosol)

10. 1,6-anhydrous-N-Acetylmuramate kinase
   1,6-anhydrous-N-Acetylmuramate + ATP + H2O -> N-acetylmuramate 6-phosphate + ADP + H+  (cytosol)
   Genes: WP_090393316.1

11. N-Acetyl-D-glucosamine(anhydrous)N-Acetylmuramyl-tetrapeptide L,D-carboxypeptidase
   N-Acetyl-D-glucosamine(anhydrous)N-Acetylmuramyl-tetrapeptide + H2O -> D-Alanine + N-Acetyl-D-glucosamine(anhydrous)N-Acetylmuramyl-tripeptide  (cytosol)
   Genes: WP_090390336.1 or WP_090390337.1

12. N-Acetyl-D-glucosamine(anhydrous)N-Acetylmuramyl-tripeptide amidase
   N-Acetyl-D-glucosamine(anhydrous)N-Acetylmuramyl-tripeptide + H2O -> L-alanine-D-glutamate-meso-2,6-diaminoheptanedioate + N-Acetyl-D-glucosamine(anhydrous)N-Acetylmuramic acid  (cytosol)
   Genes: WP_090388342.1 or WP_090390393.1 or WP_090392640.1

13. N-Acetyl-D-glucosamine(anhydrous)N-Acetylmuramyl-tripeptide beta -1,4-N-acetylglucosaminidase
   N-Acetyl-D-glucosamine(anhydrous)N-Acetylmuramyl-tripeptide + H2O -> N-Acetyl-D-glucosamine + 1,6-anhydrous-N-Acetylmuramyl-tripeptide  (cytosol)

14. Anhydrous-N-Acetylmuramyl-tripeptide amidase
   1,6-anhydrous-N-Acetylmuramyl-tripeptide + H2O -> L-alanine-D-glutamate-meso-2,6-diaminoheptanedioate + 1,6-anhydrous-N-Acetylmuramate  (cytosol)
   Genes: WP_090388342.1 or WP_090390393.1 or WP_090392640.1

15. Murein D,D-endopeptidase (murein4px4p) (periplasm)
   H2O + Two disacharide linked murein units, tetrapeptide corsslinked tetrapeptide (A2pm->D-ala) (middle of chain) -> Two linked disacharide tetrapeptide murein units (uncrosslinked, middle of chain)  (periplasm)

16. Murein lytic transglycosylase (murein4p4p) (periplasm)
   Two linked disacharide tetrapeptide murein units (uncrosslinked, middle of chain) -> 2 N-Acetyl-D-glucosamine(anhydrous)N-Acetylmuramyl-tetrapeptide  (periplasm)
   Genes: WP_090389051.1 or WP_090392449.1

17. Murein L,D-endopeptidase (murein3px3p) (periplasm)
   H2O + Two disacharide linked murein units, tripeptide crosslinked tripeptide (A2pm->A2pm) (middle of chain) -> Two linked disacharide tripeptide murein units (uncrosslinked, middle of chain)  (periplasm)
   Genes: WP_090388355.1 or WP_090388673.1 or WP_090388807.1 or WP_090390579.1 or WP_090392367.1 or WP_090392835.1

18. Murein lytic transglycosylase (murein3p3p) (periplasm)
   Two linked disacharide tripeptide murein units (uncrosslinked, middle of chain) -> 2 N-Acetyl-D-glucosamine(anhydrous)N-Acetylmuramyl-tripeptide  (periplasm)
   Genes: WP_090389051.1 or WP_090392449.1

19. GlcNAc-anhMurNAc tripeptide transport in via proton symport (periplasm)
   N-Acetyl-D-glucosamine(anhydrous)N-Acetylmuramyl-tripeptide [periplasm] + H+ [periplasm] -> N-Acetyl-D-glucosamine(anhydrous)N-Acetylmuramyl-tripeptide [cytosol] + H+ [cytosol]

Genes: WP_090390336.1, WP_090390337.1, WP_090388342.1, WP_090390393.1, WP_090392640.1, WP_090390938.1, WP_090393316.1, WP_090388355.1, WP_090388673.1, WP_090388807.1, WP_090390579.1, WP_090392367.1, WP_090392835.1, WP_090389051.1, WP_090392449.1